# Starch and sucrose metabolism - Vogesella sp. XCS3
KEGG pathway vox00500
Organism: Vogesella sp. XCS3 (Prokaryotes > Bacteria > Betaproteobacteria > Vogesella)
Derived from the reference map by orthology, which does not show that the pathway is active here.
Only part of this genome's gene assignments is listed here.
Class: Metabolism > Carbohydrate metabolism

Reactions
D-Glucose 1-phosphate => UDP-glucose. UTP + D-Glucose 1-phosphate <=> Diphosphate + UDP-glucose (R00289, EC 2.7.7.9). Catalysed by UTP--glucose-1-phosphate uridylyltransferase: galU (LCH97_10040).
D-Glucose 1-phosphate <=> D-Glucose 6-phosphate (R08639, EC 5.4.2.2). Catalysed by phosphomannomutase / phosphoglucomutase: LCH97_03415.
D-Glucose 1-phosphate => CDP-glucose. CTP + D-Glucose 1-phosphate <=> Diphosphate + CDP-glucose (R00956, EC 2.7.7.33). Catalysed by glucose-1-phosphate cytidylyltransferase: rfbF (LCH97_15645).
D-Glucose 6-phosphate <=> D-Fructose 6-phosphate (R00771, EC 5.3.1.9). Catalysed by glucose-6-phosphate isomerase: pgi (LCH97_02915), pgi (LCH97_11720).
